Organism: Secale cereale
Source: MapMan bin assignment (PLAZA 5.0)

Male germ division (5):
GWHGASIY001833, GWHGASIY021301, GWHGASIY010389, GWHGASIY004420, GWHGASIY020142

Gamete fusion (9):
GWHGASIY018974, GWHGASIY026287, GWHGASIY027380, GWHGASIY030316, GWHGASIY033550, GWHGASIY038807, GWHGASIY041112, GWHGASIY041464, GWHGASIY043784

Embryogenesis (6):
GWHGASIY006648, GWHGASIY008288, GWHGASIY008754, GWHGASIY016280, GWHGASIY019781, GWHGASIY026163

MapMan bin: Cell cycle organisation > germline development
Identifier: 13.7
Parent bin: Cell cycle organisation
Child terms with annotated genes: Cell cycle organisation > germline development > male germ cell division (5); Cell cycle organisation > germline development > gamete fusion (9); Cell cycle organisation > germline development > embryogenesis (6)
